Organism: Tuber melanosporum Mel28. Proteins placed by automatic annotation (unreviewed entries).

Other members. Genes: GSTUM_00002959001 (D5G8B1)

Pathway: UMP biosynthesis via salvage pathway (pyrimidine metabolism) in Tuber melanosporum Mel28.
